A KEGG organism pathway
Organism: Oleiphilus messinensis (Prokaryotes > Bacteria > other Gammaproteobacteria > Oleiphilus)
Derived from the reference map by orthology, which does not show that the pathway is active here.

Reactions
- trans-Cinnamate => cis-3-(3-Carboxyethenyl)-3,5-cyclohexadiene-1,2-diol. trans-Cinnamate + Oxygen + NADH + H+ <=> cis-3-(3-Carboxyethenyl)-3,5-cyclohexadiene-1,2-diol + NAD+ (R06783, EC 1.14.12.19). Catalysed by 3-phenylpropionate/trans-cinnamate dioxygenase ferredoxin reductase component: OLMES_4338.
- 2-(1,2-Epoxy-1,2-dihydrophenyl)acetyl-CoA <=> 2-Oxepin-2(3H)-ylideneacetyl-CoA (R09837, EC 5.3.3.18). Catalysed by 2-(1,2-epoxy-1,2-dihydrophenyl)acetyl-CoA isomerase: OLMES_2934.
- 3-Oxo-5,6-dehydrosuberyl-CoA => 5-Carboxy-2-pentenoyl-CoA. 3-Oxo-5,6-dehydrosuberyl-CoA + CoA <=> 5-Carboxy-2-pentenoyl-CoA + Acetyl-CoA (R09839, EC 2.3.1.223). Catalysed by 2-(1,2-epoxy-1,2-dihydrophenyl)acetyl-CoA isomerase: OLMES_2934.
- Phenylpropanoate => cis-3-(Carboxy-ethyl)-3,5-cyclo-hexadiene-1,2-diol. Phenylpropanoate + Oxygen + NADH + H+ <=> cis-3-(Carboxy-ethyl)-3,5-cyclo-hexadiene-1,2-diol + NAD+ (R06782, EC 1.14.12.19). Catalysed by 3-phenylpropionate/trans-cinnamate dioxygenase ferredoxin reductase component: OLMES_4338.
- Phenylacetyl-CoA => Phenylacetic acid. Phenylacetyl-CoA + H2O <=> Phenylacetic acid + CoA (R09840, EC 3.1.2.-). Catalysed by acyl-CoA thioesterase: OLMES_3359.
- Phenylpyruvate <=> L-Phenylalanine. L-Phenylalanine + 2-Oxoglutarate <=> Phenylpyruvate + L-Glutamate (R00694, EC 2.6.1.1, 2.6.1.9). Catalysed by aspartate aminotransferase: OLMES_3465, OLMES_4515; histidinol-phosphate aminotransferase: OLMES_3404, OLMES_3473.
- Phenylpyruvate => 2-Hydroxyphenylacetate. Phenylpyruvate + Oxygen <=> 2-Hydroxyphenylacetate + CO2 (R01372, EC 1.13.11.27). Catalysed by 4-hydroxyphenylpyruvate dioxygenase: OLMES_5203.
- D-Phenylalanine <=> Phenylpyruvate. D-Phenylalanine + 2-Oxoglutarate <=> Phenylpyruvate + D-Glutamate (R01582, EC 2.6.1.21). Catalysed by D-alanine transaminase: OLMES_2345.
- 2-Phenylacetamide => Phenylacetic acid. 2-Phenylacetamide + H2O <=> Phenylacetic acid + Ammonia (R02540, EC 3.5.1.4). Catalysed by amidase: OLMES_0970, OLMES_5101, OLMES_5233.
- L-Phenylalanine => 2-Phenylacetamide. L-Phenylalanine + Oxygen <=> 2-Phenylacetamide + CO2 (R00698, EC 1.11.1.21). Catalysed by catalase-peroxidase: OLMES_0400.
- L-Phenylalanine => L-Tyrosine. Tetrahydrobiopterin + L-Phenylalanine + Oxygen <=> Dihydrobiopterin + L-Tyrosine + H2O (R01795, EC 1.14.16.1). Catalysed by phenylalanine-4-hydroxylase: OLMES_5205.

This pathway is Phenylalanine metabolism - Oleiphilus messinensis.
KEGG pathway ome00360
Class: Metabolism > Amino acid metabolism
